Pathway: Purine metabolism - Terrirhizobium terrae
KEGG pathway asit00230
Organism: Terrirhizobium terrae (Prokaryotes > Bacteria > Alphaproteobacteria > Terrirhizobium)
Derived from the reference map by orthology, which does not show that the pathway is active here.
Class: Metabolism > Nucleotide metabolism

Adenine ribonucleotide degradation, AMP => Urate (module M00958, complete in this genome):
1) AMP => IMP. Reaction R00181. No gene is listed for this step.
2) IMP => Inosine. IMP + H2O <=> Inosine + Orthophosphate (R01126, EC 3.1.3.5). Catalysed by 5'/3'-nucleotidase: surE (N7E02_24550).
3) From the substrate of step 1: AMP => Adenosine. AMP + H2O <=> Adenosine + Orthophosphate (R00183, EC 3.1.3.5). Catalysed by 5'/3'-nucleotidase: surE.
4) Adenosine => Inosine. Adenosine + H2O <=> Inosine + Ammonia (R01560, EC 3.5.4.4). Catalysed by adenosine deaminase: N7E02_16875.
5) Inosine <=> Hypoxanthine. Inosine + Orthophosphate <=> Hypoxanthine + alpha-D-Ribose 1-phosphate (R01863, EC 2.4.2.1). Catalysed by purine-nucleoside phosphorylase: N7E02_16850.
6) Hypoxanthine => Xanthine. Hypoxanthine + NAD+ + H2O <=> Xanthine + NADH + H+ (R01768, EC 1.17.1.4). Catalysed by xanthine dehydrogenase YagR molybdenum-binding subunit: N7E02_00470; xanthine dehydrogenase YagS FAD-binding subunit: N7E02_04415; xanthine dehydrogenase small subunit: xdhA (N7E02_29000); xanthine dehydrogenase large subunit: xdhB (N7E02_29005); xanthine dehydrogenase YagT iron-sulfur-binding subunit: N7E02_06055, N7E02_11025.
7) Xanthine => Urate. Xanthine + NAD+ + H2O <=> Urate + NADH + H+ (R02103, EC 1.17.1.4). Catalysed by xanthine dehydrogenase YagR molybdenum-binding subunit: N7E02_00470; xanthine dehydrogenase YagS FAD-binding subunit: N7E02_04415; xanthine dehydrogenase small subunit: xdhA; xanthine dehydrogenase large subunit: xdhB; xanthine dehydrogenase YagT iron-sulfur-binding subunit: N7E02_06055, N7E02_11025.

Deoxyribonucleotide biosynthesis, ADP/GDP/CDP/UDP => dATP/dGTP/dCTP/dUTP (module M00053, complete in this genome):
1) ADP => dADP. dADP + Thioredoxin disulfide + H2O <=> Thioredoxin + ADP (R02017, EC 1.17.4.1). Catalysed by ribonucleoside-diphosphate reductase alpha chain: N7E02_24230; ribonucleoside-diphosphate reductase beta chain: nrdF (N7E02_22015).
2) dADP <=> dATP. ATP + dADP <=> ADP + dATP (R01137, EC 2.7.4.6). Catalysed by nucleoside-diphosphate kinase: ndk (N7E02_22615).
3) New starting compound: GDP => dGDP. dGDP + Thioredoxin disulfide + H2O <=> GDP + Thioredoxin (R02019, EC 1.17.4.1). Catalysed by ribonucleoside-diphosphate reductase alpha chain: N7E02_24230; ribonucleoside-diphosphate reductase beta chain: nrdF.
4) dGDP <=> dGTP. ATP + dGDP <=> ADP + dGTP (R01857, EC 2.7.4.6). Catalysed by nucleoside-diphosphate kinase: ndk.
5) New starting compound: CDP => dCDP. dCDP + Thioredoxin disulfide + H2O <=> Thioredoxin + CDP (R02024, EC 1.17.4.1). Catalysed by ribonucleoside-diphosphate reductase alpha chain: N7E02_24230; ribonucleoside-diphosphate reductase beta chain: nrdF.
6) dCDP => dCTP. ATP + dCDP <=> ADP + dCTP (R02326, EC 2.7.4.6). Catalysed by nucleoside-diphosphate kinase: ndk.
7) New starting compound: UDP => dUDP. dUDP + Thioredoxin disulfide + H2O <=> Thioredoxin + UDP (R02018, EC 1.17.4.1). Catalysed by ribonucleoside-diphosphate reductase alpha chain: N7E02_24230; ribonucleoside-diphosphate reductase beta chain: nrdF.
8) dUDP => dUTP. ATP + dUDP <=> ADP + dUTP (R02331, EC 2.7.4.6). Catalysed by nucleoside-diphosphate kinase: ndk.

De novo purine biosynthesis, PRPP + glutamine => IMP (module M00048, partly present):
1) 5-Phospho-alpha-D-ribose 1-diphosphate + L-Glutamine => 5-Phosphoribosylamine. Reaction R01072. No gene is listed for this step.
2) 5-Phosphoribosylamine => 5'-Phosphoribosylglycinamide. ATP + 5-Phosphoribosylamine + Glycine <=> ADP + Orthophosphate + 5'-Phosphoribosylglycinamide (R04144, EC 6.3.4.13). Catalysed by phosphoribosylamine---glycine ligase: purD (N7E02_20040).
3) 5'-Phosphoribosylglycinamide => 5'-Phosphoribosyl-N-formylglycinamide. 10-Formyltetrahydrofolate + 5'-Phosphoribosylglycinamide <=> Tetrahydrofolate + 5'-Phosphoribosyl-N-formylglycinamide (R04325, EC 2.1.2.2). Catalysed by phosphoribosylglycinamide formyltransferase 1: purN (N7E02_22720).
4) 5'-Phosphoribosyl-N-formylglycinamide => 2-(Formamido)-N1-(5'-phosphoribosyl)acetamidine. ATP + 5'-Phosphoribosyl-N-formylglycinamide + L-Glutamine + H2O <=> ADP + Orthophosphate + 2-(Formamido)-N1-(5'-phosphoribosyl)acetamidine + L-Glutamate (R04463, EC 6.3.5.3). Catalysed by phosphoribosylformylglycinamidine synthase subunit PurS: purS (N7E02_26275); phosphoribosylformylglycinamidine synthase subunit PurQ / glutaminase: purQ (N7E02_26290); phosphoribosylformylglycinamidine synthase subunit PurL: purL (N7E02_26310).
5) 2-(Formamido)-N1-(5'-phosphoribosyl)acetamidine => Aminoimidazole ribotide. ATP + 2-(Formamido)-N1-(5'-phosphoribosyl)acetamidine <=> ADP + Orthophosphate + Aminoimidazole ribotide (R04208, EC 6.3.3.1). Catalysed by phosphoribosylformylglycinamidine cyclo-ligase: purM (N7E02_22725).
6) Aminoimidazole ribotide => 5-Carboxyamino-1-(5-phospho-D-ribosyl)imidazole. ATP + Aminoimidazole ribotide + HCO3- <=> ADP + Orthophosphate + 5-Carboxyamino-1-(5-phospho-D-ribosyl)imidazole (R07404, EC 6.3.4.18). Catalysed by 5-(carboxyamino)imidazole ribonucleotide synthase: N7E02_09300.
7) 5-Carboxyamino-1-(5-phospho-D-ribosyl)imidazole <=> 1-(5-Phospho-D-ribosyl)-5-amino-4-imidazolecarboxylate (R07405, EC 5.4.99.18). Catalysed by 5-(carboxyamino)imidazole ribonucleotide mutase: purE (N7E02_09295).
8) 1-(5-Phospho-D-ribosyl)-5-amino-4-imidazolecarboxylate <=> 1-(5'-Phosphoribosyl)-5-amino-4-(N-succinocarboxamide)-imidazole. ATP + 1-(5-Phospho-D-ribosyl)-5-amino-4-imidazolecarboxylate + L-Aspartate <=> ADP + Orthophosphate + 1-(5'-Phosphoribosyl)-5-amino-4-(N-succinocarboxamide)-imidazole (R04591, EC 6.3.2.6). Catalysed by phosphoribosylaminoimidazole-succinocarboxamide synthase: N7E02_14385, N7E02_26270.
9) 1-(5'-Phosphoribosyl)-5-amino-4-(N-succinocarboxamide)-imidazole <=> 1-(5'-Phosphoribosyl)-5-amino-4-imidazolecarboxamide. Reaction R04559. No gene is listed for this step.
10) 1-(5'-Phosphoribosyl)-5-amino-4-imidazolecarboxamide => 1-(5'-Phosphoribosyl)-5-formamido-4-imidazolecarboxamide. 10-Formyltetrahydrofolate + 1-(5'-Phosphoribosyl)-5-amino-4-imidazolecarboxamide <=> Tetrahydrofolate + 1-(5'-Phosphoribosyl)-5-formamido-4-imidazolecarboxamide (R04560, EC 2.1.2.3). Catalysed by phosphoribosylaminoimidazolecarboxamide formyltransferase / IMP cyclohydrolase: purH (N7E02_15040).
11) 1-(5'-Phosphoribosyl)-5-formamido-4-imidazolecarboxamide <=> IMP. IMP + H2O <=> 1-(5'-Phosphoribosyl)-5-formamido-4-imidazolecarboxamide (R01127, EC 3.5.4.10). Catalysed by phosphoribosylaminoimidazolecarboxamide formyltransferase / IMP cyclohydrolase: purH.

Guanine ribonucleotide biosynthesis, IMP => GDP,GTP (module M00050, partly present):
1) IMP => Xanthosine 5'-phosphate. IMP + NAD+ + H2O <=> Xanthosine 5'-phosphate + NADH + H+ (R01130, EC 1.1.1.205). Catalysed by IMP dehydrogenase: guaB (N7E02_19515).
2) Xanthosine 5'-phosphate => GMP. Reaction R01230 or R01231. No gene is listed for this step.
3) GMP <=> GDP. ATP + GMP <=> ADP + GDP (R00332, EC 2.7.4.8). Catalysed by guanylate kinase: gmk (N7E02_22540).
4) GDP <=> GTP. ATP + GDP <=> ADP + GTP (R00330, EC 2.7.4.6). Catalysed by nucleoside-diphosphate kinase: ndk.

Guanine ribonucleotide degradation, GMP => Urate (module M00959, partly present):
1) GMP => Guanosine. GMP + H2O <=> Guanosine + Orthophosphate (R01227, EC 3.1.3.5). Catalysed by 5'/3'-nucleotidase: surE.
2) Guanosine <=> Guanine. Guanosine + Orthophosphate <=> Guanine + alpha-D-Ribose 1-phosphate (R02147, EC 2.4.2.1). Catalysed by purine-nucleoside phosphorylase: N7E02_16850.
3) Guanine => Xanthine. Reaction R01676. No gene is listed for this step.
4) Xanthine => Urate. Reaction R02103 (N7E02_00470, N7E02_04415, xdhA, xdhB, N7E02_06055, N7E02_11025), as in step 7 of module M00958.

Adenine ribonucleotide biosynthesis, IMP => ADP,ATP (module M00049, partly present):
1) IMP => N6-(1,2-Dicarboxyethyl)-AMP. Reaction R01135. No gene is listed for this step.
2) N6-(1,2-Dicarboxyethyl)-AMP => AMP. Reaction R01083. No gene is listed for this step.
3) AMP <=> ADP. ATP + AMP <=> 2 ADP (R00127, EC 2.7.4.3). Catalysed by adenylate kinase: N7E02_24030.
4) ADP <=> ATP. ATP + NDP <=> ADP + Nucleoside triphosphate (R00331, EC 2.7.4.6). Catalysed by nucleoside-diphosphate kinase: ndk.

Further reactions:
- (S)-Allantoin <=> Allantoate. (S)-Allantoin + H2O <=> Allantoate (R02425, EC 3.5.2.5). Catalysed by allantoinase: N7E02_00890; allantoinase: puuE (N7E02_29155).
- D-Ribose 5-phosphate => 5-Phospho-alpha-D-ribose 1-diphosphate. ATP + D-Ribose 5-phosphate <=> AMP + 5-Phospho-alpha-D-ribose 1-diphosphate (R01049, EC 2.7.6.1). Catalysed by ribose-phosphate pyrophosphokinase: N7E02_28305.
- 1-(5'-Phosphoribosyl)-5-amino-4-imidazolecarboxamide <=> 5-Amino-4-imidazolecarboxyamide. 1-(5'-Phosphoribosyl)-5-amino-4-imidazolecarboxamide + Diphosphate <=> 5-Amino-4-imidazolecarboxyamide + 5-Phospho-alpha-D-ribose 1-diphosphate (R04378, EC 2.4.2.7). Catalysed by adenine phosphoribosyltransferase: N7E02_28375.
- AMP => Adenine. AMP + H2O <=> Adenine + D-Ribose 5-phosphate (R00182, EC 3.2.2.4). Catalysed by AMP nucleosidase: amn (N7E02_21935).
- Hypoxanthine => IMP. IMP + Diphosphate <=> Hypoxanthine + 5-Phospho-alpha-D-ribose 1-diphosphate (R01132, EC 2.4.2.8). Catalysed by hypoxanthine phosphoribosyltransferase: hpt (N7E02_12570).
- Adenine <=> Deoxyadenosine. Deoxyadenosine + Orthophosphate <=> Adenine + 2-Deoxy-D-ribose 1-phosphate (R02557, EC 2.4.2.1). Catalysed by purine-nucleoside phosphorylase: N7E02_16850.
- dAMP <=> dADP. ATP + dAMP <=> ADP + dADP (R01547, EC 2.7.4.3). Catalysed by adenylate kinase: N7E02_24030.
- dAMP <=> Deoxyadenosine. dAMP + H2O <=> Deoxyadenosine + Orthophosphate (R02088, EC 3.1.3.5, 3.1.3.89). Catalysed by 5'/3'-nucleotidase: surE; 5'-nucleotidase: N7E02_22185.
- Deoxyadenosine => Deoxyinosine. Deoxyadenosine + H2O <=> Deoxyinosine + Ammonia (R02556, EC 3.5.4.4). Catalysed by adenosine deaminase: N7E02_16875.
- Deoxyinosine <=> Hypoxanthine. Deoxyinosine + Orthophosphate <=> Hypoxanthine + 2-Deoxy-D-ribose 1-phosphate (R02748, EC 2.4.2.1). Catalysed by purine-nucleoside phosphorylase: N7E02_16850.
- AMP <=> Adenine. AMP + Diphosphate <=> Adenine + 5-Phospho-alpha-D-ribose 1-diphosphate (R00190, EC 2.4.2.7). Catalysed by adenine phosphoribosyltransferase: N7E02_28375.
- Adenosine <=> Adenine. Adenosine + Orthophosphate <=> Adenine + alpha-D-Ribose 1-phosphate (R01561, EC 2.4.2.1). Catalysed by purine-nucleoside phosphorylase: N7E02_16850.
- Xanthine => Xanthosine 5'-phosphate. Xanthosine 5'-phosphate + Diphosphate <=> Xanthine + 5-Phospho-alpha-D-ribose 1-diphosphate (R02142, EC 2.4.2.22, 2.4.2.8). Catalysed by hypoxanthine phosphoribosyltransferase: hpt; xanthine phosphoribosyltransferase: gpt (N7E02_24235).
- Xanthosine 5'-phosphate => Xanthosine. Xanthosine 5'-phosphate + H2O <=> Xanthosine + Orthophosphate (R02719, EC 3.1.3.5). Catalysed by 5'/3'-nucleotidase: surE.
- Xanthosine <=> Xanthine. Xanthosine + Orthophosphate <=> Xanthine + alpha-D-Ribose 1-phosphate (R02297, EC 2.4.2.1). Catalysed by purine-nucleoside phosphorylase: N7E02_16850.
- (S)-Ureidoglycine => (S)-Ureidoglycolate. (S)-Ureidoglycine + H2O <=> (S)-Ureidoglycolate + Ammonia (R05554, EC 3.5.3.26). Catalysed by (S)-ureidoglycine aminohydrolase: N7E02_00440.
- Urea => HCO3- + Ammonia. Urea + 2 H2O <=> HCO3- + 2 Ammonia (R13420, EC 3.5.1.5). Catalysed by urease subunit alpha: ureC (N7E02_08420); urease subunit beta: N7E02_08435; urease subunit gamma: N7E02_08445.
- Guanine => GMP. GMP + Diphosphate <=> Guanine + 5-Phospho-alpha-D-ribose 1-diphosphate (R01229, EC 2.4.2.22, 2.4.2.8). Catalysed by hypoxanthine phosphoribosyltransferase: hpt; xanthine phosphoribosyltransferase: gpt.
- dGTP => dGMP. dGTP + H2O <=> dGMP + Diphosphate (R01855, EC 3.6.1.-). Catalysed by XTP/dITP diphosphohydrolase: rdgB (N7E02_17685).
- dGMP <=> Deoxyguanosine. dGMP + H2O <=> Deoxyguanosine + Orthophosphate (R01968, EC 3.1.3.5, 3.1.3.89). Catalysed by 5'/3'-nucleotidase: surE; 5'-nucleotidase: N7E02_22185.
- dGMP <=> dGDP. ATP + dGMP <=> ADP + dGDP (R02090, EC 2.7.4.8). Catalysed by guanylate kinase: gmk.
- dZMP => dZDP. dZMP + ATP <=> dZDP + ADP (R12852, EC 2.7.4.8). Catalysed by guanylate kinase: gmk.
- dZDP => dZTP. dZDP + ATP <=> dZTP + ADP (R12853, EC 2.7.4.6). Catalysed by nucleoside-diphosphate kinase: ndk.
- Deoxyguanosine <=> Guanine. Deoxyguanosine + Orthophosphate <=> Guanine + 2-Deoxy-D-ribose 1-phosphate (R01969, EC 2.4.2.1). Catalysed by purine-nucleoside phosphorylase: N7E02_16850.
- dGTP => Deoxyguanosine. dGTP + H2O <=> Deoxyguanosine + Triphosphate (R01856, EC 3.1.5.1). Catalysed by dGTPase: N7E02_24490.
- Guanosine 3'-diphosphate 5'-triphosphate <=> Guanosine 3',5'-bis(diphosphate). Guanosine 3'-diphosphate 5'-triphosphate + H2O <=> Guanosine 3',5'-bis(diphosphate) + Orthophosphate (R03409, EC 3.6.1.11, 3.6.1.40). Catalysed by exopolyphosphatase / guanosine-5'-triphosphate,3'-diphosphate pyrophosphatase: ppx (N7E02_22745).
- IDP <=> ITP. ATP + IDP <=> ADP + ITP (R00722, EC 2.7.4.6). Catalysed by nucleoside-diphosphate kinase: ndk.
- ITP => IMP. ITP + H2O <=> IMP + Diphosphate (R00720, EC 3.6.1.66). Catalysed by XTP/dITP diphosphohydrolase: rdgB.
- alpha-D-Ribose 1-phosphate <=> D-Ribose 5-phosphate (R01057, EC 5.4.2.7). Catalysed by phosphopentomutase: N7E02_16880.
- XTP => Xanthosine 5'-phosphate. XTP + H2O <=> Xanthosine 5'-phosphate + Diphosphate (R02720, EC 3.6.1.66). Catalysed by XTP/dITP diphosphohydrolase: rdgB.
- dIDP <=> dITP. ATP + dIDP <=> ADP + dITP (R03530, EC 2.7.4.6). Catalysed by nucleoside-diphosphate kinase: ndk.
- dITP => 2'-Deoxyinosine 5'-phosphate. dITP + H2O <=> 2'-Deoxyinosine 5'-phosphate + Diphosphate (R03531, EC 3.6.1.66). Catalysed by XTP/dITP diphosphohydrolase: rdgB.
- 2',3'-Cyclic AMP => 3'-AMP. 2',3'-Cyclic AMP + H2O <=> 3'-AMP (R03537, EC 3.1.4.16). Catalysed by 2',3'-cyclic-nucleotide 2'-phosphodiesterase: N7E02_09125.
- 3'-AMP => Adenosine. 3'-AMP + H2O <=> Adenosine + Orthophosphate (R01562, EC 3.1.3.6). Catalysed by 5'/3'-nucleotidase: surE.
- 2',3'-Cyclic GMP => Guanosine 3'-phosphate. 2',3'-Cyclic GMP + H2O <=> Guanosine 3'-phosphate (R05135, EC 3.1.4.16). Catalysed by 2',3'-cyclic-nucleotide 2'-phosphodiesterase: N7E02_09125.
- Guanosine 3'-phosphate => Guanosine. Guanosine 3'-phosphate + H2O <=> Guanosine + Orthophosphate (R02148, EC 3.1.3.6). Catalysed by 5'/3'-nucleotidase: surE.

Modules complete in this genome:
- Deoxyribonucleotide biosynthesis, ADP/GDP/CDP/UDP => dATP/dGTP/dCTP/dUTP (M00053)
- PRPP biosynthesis, ribose-5P => PRPP (M00005)
- Adenine ribonucleotide degradation, AMP => Urate (M00958)
